Pathway: Mitophagy - yeast - Trichoderma reesei RUT C-30
KEGG pathway trr04139
Organism: Trichoderma reesei RUT C-30 (Eukaryotes > Fungi > Ascomycetes > Sordariomycetes)
The steps and any description are KEGG's general ones. This genome's genes are matched to them by orthology.
Class: Cellular Processes > Transport and catabolism

Mitophagy, which refers to the selective elimination of impaired or excessive mitochondria, is considered to be the main mechanism for mitochondria quality and quantity control. In yeast, oxidative stress or inhibition of TOR induces expression of Agt32, the indispensable mitochondrial outer membrane receptor. Direct phosphorylation of Atg32 by CK2 triggers mitophagy, and two mitogen-activated protein kinase (MAPK) signal transduction pathways are also important in this process. Atg11 is an adaptor protein for selective autophagy, and recruits the cargo to the phagophore assembly site (PAS), where the autophagosome is generated. Then Atg32-Atg8 interaction enhances the formation of the autophagosome surrounding the mitochondria, which finally fuses with vacuoles for degradation. Atg32-Atg11 interaction may also be regulated by Yme1-mediated processing of Atg32, as well as by mitochondrial fission machinery. Some factors have been suggested to positively or negatively regulate the mitophagy via different mechanisms, including Atg1, Atg33, Mss4, Fmc1, Mdm38, Mip1, and Ubp3-Bre5 deubiquitination complex.

## Interactions and regulation (reference wiring, genes placed by orthology)
Sirolimus (JAN/USAN/INN) is linked to M419DRAFT_24714 [MTOR] (relation type not given).
M419DRAFT_24714 [MTOR] activates the complex of M419DRAFT_53987 [SNRPD3] + M419DRAFT_100644 [SIN3A].
M419DRAFT_39936 [SLN1] indirectly inhibits M419DRAFT_128627 [SSK1].
M419DRAFT_128627 [SSK1] indirectly activates M419DRAFT_142120 [PBS2].
M419DRAFT_142120 [PBS2] activates M419DRAFT_95320 [P38] by phosphorylation.
M419DRAFT_95320 [P38] indirectly activates M419DRAFT_141892 [CSNK2A] group (M419DRAFT_141892 [CSNK2A], M419DRAFT_37852 [CSNK2A], M419DRAFT_125336 [CSNK2B], M419DRAFT_99228 [CSNK2B]).
M419DRAFT_23166 [MKK1_2] activates M419DRAFT_116578 [MAPK7] by phosphorylation.
M419DRAFT_8369 [FIS1] activates M419DRAFT_79870 [DNM1L].
The complex of M419DRAFT_135327 [MDM34] + M419DRAFT_25198 [MDM10] + M419DRAFT_105072 [MMM1] activates M419DRAFT_79870 [DNM1L].

## Genes
M419DRAFT_24714: FAT-domain-containing protein [K07203; EC 2.7.11.1]
M419DRAFT_53987: LSM domain-containing protein [K11088]
M419DRAFT_100644: putative transcription regulatory protein [K11644]
M419DRAFT_98917: ATP-dependent metallopeptidase Hfl [K08955; EC 3.4.24.-]
M419DRAFT_103251: hypothetical protein [K11244]
M419DRAFT_8116: hypothetical protein [K11244]
M419DRAFT_23166: MAP kinase [K08294; EC 2.7.12.2]
M419DRAFT_116578: MAP kinase Mps1 [K04464; EC 2.7.11.24]
M419DRAFT_39936: putative histidine kinase HHK5p [K11231; EC 2.7.13.3]
M419DRAFT_128627: hypothetical protein [K11233]
M419DRAFT_142120: kinase-like protein [K11227; EC 2.7.12.2]
M419DRAFT_95320: mitogen-activated protein kinase hog1 [K04441; EC 2.7.11.24]
M419DRAFT_141892: casein kinase II, alpha chain [K03097; EC 2.7.11.1]
M419DRAFT_37852: casein kinase II [K03097; EC 2.7.11.1]
M419DRAFT_125336: casein kinase II regulatory subunit [K03115]
M419DRAFT_99228: hypothetical protein [K03115]
M419DRAFT_8369: mitochondrial fission 1 protein [K17969]
M419DRAFT_79870: dynamin-A [K17065; EC 3.6.5.5]
M419DRAFT_135327: hypothetical protein [K17775]
M419DRAFT_25198: hypothetical protein [K17774]
M419DRAFT_105072: hypothetical protein [K17764]
M419DRAFT_120275: microtubule-associated protein [K08341]
M419DRAFT_87029: Serine/threonine-protein kinase [K08269; EC 2.7.11.1]
M419DRAFT_105408: hypothetical protein [K19717]
M419DRAFT_105944: protein serine/threonine phosphatase 2C [K19708; EC 3.1.3.16, 3.1.3.43]
M419DRAFT_89201: SAICAR synthase-like protein [K00889; EC 2.7.1.68]
M419DRAFT_83387: hypothetical protein [K18191]
M419DRAFT_38006: DNA polymerase gamma [K02332; EC 2.7.7.7]
M419DRAFT_102994: LETM1-domain-containing protein [K17800]
M419DRAFT_104918: cysteine proteinase [K11841; EC 3.4.19.12]
